Organism: Arabidopsis thaliana
Source: MapMan bin assignment (Mercator4 X4, Ensembl Plants 39)

Precursor polypeptide (12):
- RGF8 (root meristem growth factor)
- RGF2 (root meristem growth factor-like protein)
- AT5G15725 (uncharacterized protein)
- RGF3 (root meristem growth factor)
- RGF4 (root meristem growth factor-like protein)
- AT3G60650 (uncharacterized protein)
- RGF9 (root meristem growth factor)
- RGF7 (root meristem growth factor-like protein)
- AT3G02245 (uncharacterized protein)
- AT3G02242 (root meristem growth factor-like protein)
- RGF1 (root meristem growth factor 1)
- RGF6 (root meristem growth factor)

RGFR receptor (4):
AT1G34110, AT4G26540, AT5G48940, AT5G56040

MapMan bin: Phytohormones > signalling peptides > NCRP (non-cysteine-rich-peptide) category > GLV/RGF/CLEL family
Identifier: 11.10.1.8
Parent bin: Phytohormones > signalling peptides > NCRP (non-cysteine-rich-peptide) category
Child terms with annotated genes: Phytohormones > signalling peptides > NCRP (non-cysteine-rich-peptide) category > GLV/RGF/CLEL family > RGF precursor polypeptide (12); Phytohormones > signalling peptides > NCRP (non-cysteine-rich-peptide) category > GLV/RGF/CLEL family > RGFR peptide receptor (4)
